Organism: Physcomitrium patens
Source: MapMan bin assignment (PLAZA 5.0)

Genes assigned to this bin (3):
- LOC112281478 (3-oxoacyl-[acyl-carrier-protein] synthase I, chloroplastic)
- LOC112289566 (3-oxoacyl-[acyl-carrier-protein] synthase I, chloroplastic)
- LOC112290697 (3-oxoacyl-[acyl-carrier-protein] synthase I, chloroplastic)

MapMan bin: Lipid metabolism > fatty acid biosynthesis > plastidial fatty acid synthase (ptFAS) system > ketoacyl-ACP synthase (ptKAS) activities > ketoacyl-ACP synthase I
Identifier: 5.1.4.2.1
Parent bin: Lipid metabolism > fatty acid biosynthesis > plastidial fatty acid synthase (ptFAS) system > ketoacyl-ACP synthase (ptKAS) activities
